A KEGG organism pathway
Organism: Desulfovibrio ferrophilus (Prokaryotes > Bacteria > Thermodesulfobacteriota > Desulfovibrio)
The steps and any description are KEGG's general ones. This genome's genes are matched to them by orthology.

[Reactions]
D-Glucose 1-phosphate => dTDP-glucose. dTTP + D-Glucose 1-phosphate <=> Diphosphate + dTDP-glucose (R02328, EC 2.7.7.24). Catalysed by glucose-1-phosphate thymidylyltransferase: DFE_3044.
dTDP-glucose => dTDP-4-oxo-6-deoxy-D-glucose. dTDP-glucose <=> dTDP-4-oxo-6-deoxy-D-glucose + H2O (R06513, EC 4.2.1.46). Catalysed by dTDP-glucose 4,6-dehydratase: DFE_0440.

[Compounds on the reference map, across all species]
D-Glucose 1-phosphate; dTDP-glucose; dTDP-4-amino-4,6-dideoxy-D-glucose; Acarbose; dTDP-4-oxo-6-deoxy-D-glucose; Validamycin A; 2-epi-5-epi-Valiolone; 2-epi-5-epi-Valiolone 7-phosphate; 5-epi-Valiolone 7-phosphate; 5-epi-Valiolone; 2-Keto-5-epi-valiolone; Valienone; Valienone 7-phosphate; Salbostatin; Cetoniacytone A; Validoxylamine A; alpha-D-Sedoheptulopyranose 7-phosphate; Acarbose 7IV-phosphate; 5-epi-Valiolol 7-phosphate; 1-epi-Valienol 7-phosphate; 1,7-Diphospho-1-epi-valienol; NDP-1-epi-valienol 7-phosphate; dTDP-acarviose-7-phosphate; 1-epi-Valienol 1-phosphate; NDP-1-epi-valienol; Salbostatin 6'-phosphate; Validamine 7-phosphate; Validone 7-phosphate; Validoxylamine A 7'-phosphate; 2-Amino-5-epi-valiolone; 2-Aminovalienone; Cetoniacytone B; Validamycin B; Valienol 1-phosphate; GDP-valienol; Valienol 7-phosphate

This pathway is Acarbose and validamycin biosynthesis - Desulfovibrio ferrophilus.
KEGG pathway dfl00525
Class: Metabolism > Biosynthesis of other secondary metabolites

[Related pathways]
Pentose phosphate pathway; Amino sugar and nucleotide sugar metabolism
